One subsystem of EMBL GEMs Mucinivorans hirudinis, a genome-scale metabolic model of Mucinivorans hirudinis: 9 reactions and 8 genes.
The model file names no subsystems; reactions are grouped by the subsystem or pathway that their identifiers have in BiGG, VMH, KEGG or MetaCyc, so a group may be only a fragment of its pathway.

reaction | equation | compartment | EC | gene rule | PMID
Calcium transport via ABC system | ATP [cytosol] + H2O [cytosol] + Calcium [extracellular space] => ADP [cytosol] + Calcium [cytosol] + H+ [cytosol] + Phosphate [cytosol] | several | 3.6.3.8 | WP_038656512.1 | -
Cytochrome oxidase bd (ubiquinol-8: 2 protons) | 2 H+ [cytosol] + 0.5 O2 [cytosol] + Ubiquinol-8 [cytosol] => H2O [cytosol] + Ubiquinone-8 [cytosol] + 2 H+ [extracellular space] | several | - | WP_038654146.1 and WP_038654305.1 | -
Cytochrome oxidase bd (ubiquinol-8: 2 protons) (periplasm) | 2 H+ [cytosol] + 0.5 O2 [cytosol] + Ubiquinol-8 [cytosol] => H2O [cytosol] + Ubiquinone-8 [cytosol] + 2 H+ [periplasm] | several | - | WP_038654146.1 and WP_038654305.1 | -
NADH dehydrogenase (ubiquinone-8 ) | H+ + NADH + Ubiquinone-8 => NAD+ + Ubiquinol-8 | cytosol | - | WP_038657248.1 | -
Thioredoxin reductase (NADPH) | H+ + NADPH + Oxidized thioredoxin => NADP+ + Reduced thioredoxin | cytosol | 1.8.1.9 | WP_038654354.1 or WP_051730955.1 or WP_081848308.1 or (WP_038657682.1 and WP_081848308.1) | -
Cytochrome oxidase bd (menaquinol-8: 2 protons) (periplasm) | 2 H+ [cytosol] + Menaquinol 8 [cytosol] + 0.5 O2 [cytosol] => H2O [cytosol] + Menaquinone 8 [cytosol] + 2 H+ [periplasm] | several | - | WP_038654146.1 and WP_038654305.1 | -
NADH dehydrogenase (menaquinone-8 & 0 protons) | H+ + Menaquinone 8 + NADH => Menaquinol 8 + NAD+ | cytosol | - | WP_038657248.1 | -
Dimethyl sulfoxide reductase (Demethylmenaquinol 8) | 2-Demethylmenaquinol 8 [cytosol] + Dimethyl sulfoxide [extracellular space] => 2-Demethylmenaquinone 8 [cytosol] + Dimethyl sulfide [extracellular space] + H2O [extracellular space] | several | - | - | -
NADH dehydrogenase (demethylmenaquinone-8 & 0 protons) | 2-Demethylmenaquinone 8 + H+ + NADH => 2-Demethylmenaquinol 8 + NAD+ | cytosol | - | WP_038657248.1 | -

Subsystem: Oxidative Phosphorylation